Molybdopterin biosynthesis in Croceicoccus naphthovorans

Class: Cofactor biosynthesis. Proteins placed by automatic annotation (unreviewed entries).

Member: molybdopterin synthase (EC 2.8.1.12). Genes: AB433_12155 (A0A0G3XGC3)
  2 [molybdopterin-synthase sulfur-carrier protein]-C-terminal-Gly-aminoethanethioate + cyclic pyranopterin phosphate + H2O = molybdopterin + 2 [molybdopterin-synthase sulfur-carrier protein]-C-terminal Gly-Gly + 2 H(+) [RHEA:26333]
Member: molybdopterin molybdotransferase (EC 2.10.1.1). Genes: AB433_08195 (A0A0G3XM14)
  adenylyl-molybdopterin + molybdate = Mo-molybdopterin + AMP + H(+) [RHEA:35047]
Member: GTP 3',8-cyclase (EC 4.1.99.22). Genes: moaA (AB433_12165, A0A0G3XHB4)
  GTP + AH2 + S-adenosyl-L-methionine = (8S)-3',8-cyclo-7,8-dihydroguanosine 5'-triphosphate + 5'-deoxyadenosine + L-methionine + A + H(+) [RHEA:49576]
Member: cyclic pyranopterin monophosphate synthase (EC 4.6.1.17). Genes: moaC (AB433_08200, A0A0G3XH49)
  (8S)-3',8-cyclo-7,8-dihydroguanosine 5'-triphosphate = cyclic pyranopterin phosphate + diphosphate [RHEA:49580]
Other members. Genes: AB433_11520 (A0A0G3XIK3)
